MapMan bin: Cellular respiration > oxidative phosphorylation > ATP synthase complex > membrane MF0 subcomplex > subunit A6L
Species: Malus domestica
Database: MapMan bin assignment (PLAZA 5.0)
Identifier: 2.4.6.1.6
Parent bin: Cellular respiration > oxidative phosphorylation > ATP synthase complex > membrane MF0 subcomplex

Genes assigned to this bin (1):
- MD02G1208400
